# Chromatin organisation > nucleosome remodeling > SWR1 chromatin remodeling complex > SWR1/NuA4-complexes shared module > component YAF9

Organism: Oryza sativa Japonica Group
Source: MapMan bin assignment (MapMan store resource 541)

Genes assigned to this bin (1):
- LOC4340047 (transcription initiation factor TFIID subunit 14b)

Identifier: 12.4.4.7.2
Parent bin: Chromatin organisation > nucleosome remodeling > SWR1 chromatin remodeling complex > SWR1/NuA4-complexes shared module
